Lanosterol biosynthesis in Bos grunniens

Class: Terpene metabolism. Proteins placed by automatic annotation (unreviewed entries).

Sub-pathway: lanosterol from farnesyl diphosphate
Step 1 of 3: squalene synthase (EC 2.5.1.21). Genes: FDFT1 (A0A8B9WBI6)
  2 (2E,6E)-farnesyl diphosphate + NADPH + H(+) = squalene + 2 diphosphate + NADP(+) [RHEA:32295]
  2 (2E,6E)-farnesyl diphosphate + NADH + H(+) = squalene + 2 diphosphate + NAD(+) [RHEA:32299]
  2 (2E,6E)-farnesyl diphosphate = presqualene diphosphate + diphosphate [RHEA:22672]
  presqualene diphosphate + NADH + H(+) = squalene + diphosphate + NAD(+) [RHEA:22228]
  presqualene diphosphate + NADPH + H(+) = squalene + diphosphate + NADP(+) [RHEA:22232]
Step 1 of 3: squalene synthase (EC 2.5.1.21). Genes: FDFT1 (A0A8B9WGL8)
  2 (2E,6E)-farnesyl diphosphate + NADH + H(+) = squalene + 2 diphosphate + NAD(+) [RHEA:32299]
  2 (2E,6E)-farnesyl diphosphate + NADPH + H(+) = squalene + 2 diphosphate + NADP(+) [RHEA:32295]
  presqualene diphosphate + NADH + H(+) = squalene + diphosphate + NAD(+) [RHEA:22228]
  2 (2E,6E)-farnesyl diphosphate = presqualene diphosphate + diphosphate [RHEA:22672]
  presqualene diphosphate + NADPH + H(+) = squalene + diphosphate + NADP(+) [RHEA:22232]
Step 1 of 3: squalene synthase (EC 2.5.1.21). Genes: FDFT1 (A0A8B9WH31)
  2 (2E,6E)-farnesyl diphosphate + NADH + H(+) = squalene + 2 diphosphate + NAD(+) [RHEA:32299]
  2 (2E,6E)-farnesyl diphosphate + NADPH + H(+) = squalene + 2 diphosphate + NADP(+) [RHEA:32295]
  2 (2E,6E)-farnesyl diphosphate = presqualene diphosphate + diphosphate [RHEA:22672]
  presqualene diphosphate + NADPH + H(+) = squalene + diphosphate + NADP(+) [RHEA:22232]
  presqualene diphosphate + NADH + H(+) = squalene + diphosphate + NAD(+) [RHEA:22228]
Step 2 of 3: squalene monooxygenase (EC 1.14.14.17). Genes: SQLE (A0A8B9XB99)
  squalene + reduced [NADPH--hemoprotein reductase] + O2 = (S)-2,3-epoxysqualene + oxidized [NADPH--hemoprotein reductase] + H2O + H(+) [RHEA:25282]
